Metabolic network rhea_STRR6 of Streptococcus pneumoniae (strain ATCC BAA-255 / R6): one group of reactions.

- inorganic diphosphatase: diphosphate + H2O <=> H(+) + 2 phosphate [generic compartment 1]. Genes: ppaC
- XTP/dITP diphosphatase: diphosphate + dIMP + H(+) <=> dITP + H2O [generic compartment 1]. Genes: spr1695
- ADP + H(+) + phosphate <=> ATP + H2O [generic compartment 1]. Genes: addA or cshA or ftsE or ruvB
- nucleoside-triphosphate phosphatase: a ribonucleoside 5'-triphosphate + H2O <=> a ribonucleoside 5'-diphosphate + phosphate [generic compartment 1]. Genes: spr1719
- nucleoside diphosphate phosphatase: a ribonucleoside 5'-diphosphate + H2O <=> a ribonucleoside 5'-phosphate + phosphate [generic compartment 1]. Genes: spr1719
- elongation factor 4: GDP + H(+) + phosphate <=> GTP + H2O [generic compartment 1]. Genes: lepA
- XTP/dITP diphosphatase: XTP + H2O <=> XMP + diphosphate + H(+) [generic compartment 1]. Genes: spr1695
- XTP/dITP diphosphatase: IMP + diphosphate + H(+) <=> ITP + H2O [generic compartment 1]. Genes: spr1695
- undecaprenyl-diphosphate phosphatase: di-trans,octa-cis-undecaprenyl diphosphate + H2O <=> di-trans,octa-cis-undecaprenyl phosphate + H(+) + phosphate [generic compartment 1]. Genes: bacA
- 8-oxo-dGTP diphosphatase: diphosphate + 8-oxo-dGMP + H(+) <=> 8-oxo-dGTP + H2O [generic compartment 1]. Genes: mutX

Group: Hydrolases: acting on acid anhydrides (EC 3.6)
